Fatty acid biosynthesis in Lynx canadensis

Class: Lipid metabolism. Proteins placed by automatic annotation (unreviewed entries).

Member: 3-hydroxyacyl-[acyl-carrier-protein] dehydratase (EC 4.2.1.59); 3-oxoacyl-[acyl-carrier-protein] reductase (EC 1.1.1.100); beta-ketoacyl-[acyl-carrier-protein] synthase I (EC 2.3.1.41); [acyl-carrier-protein] S-malonyltransferase (EC 2.3.1.39); enoyl-[acyl-carrier-protein] reductase (NADPH, Re-specific) (EC 1.3.1.39); enoyl-[acyl-carrier-protein] reductase (EC 1.3.1.104); [acyl-carrier-protein] S-acetyltransferase (EC 2.3.1.38); oleoyl-[acyl-carrier-protein] hydrolase (EC 3.1.2.14). Genes: FASN (A0A667IBF4)
  a (3R)-hydroxyacyl-[ACP] = a (2E)-enoyl-[ACP] + H2O [RHEA:13097]
  (3R)-hydroxydecanoyl-[ACP] = (2E)-decenoyl-[ACP] + H2O [RHEA:41860]
  a (3R)-hydroxyacyl-[ACP] + NADP(+) = a 3-oxoacyl-[ACP] + NADPH + H(+) [RHEA:17397]
  a fatty acyl-[ACP] + malonyl-[ACP] + H(+) = a 3-oxoacyl-[ACP] + holo-[ACP] + CO2 [RHEA:22836]
  holo-[ACP] + malonyl-CoA = malonyl-[ACP] + CoA [RHEA:41792]
  tetradecanoyl-[ACP] + malonyl-[ACP] + H(+) = 3-oxohexadecanoyl-[ACP] + holo-[ACP] + CO2 [RHEA:41900]
  hexanoyl-[ACP] + malonyl-[ACP] + H(+) = 3-oxooctanoyl-[ACP] + holo-[ACP] + CO2 [RHEA:41836]
  dodecanoyl-[ACP] + malonyl-[ACP] + H(+) = 3-oxotetradecanoyl-[ACP] + holo-[ACP] + CO2 [RHEA:41884]
  decanoyl-[ACP] + malonyl-[ACP] + H(+) = 3-oxododecanoyl-[ACP] + holo-[ACP] + CO2 [RHEA:41868]
  octanoyl-[ACP] + malonyl-[ACP] + H(+) = 3-oxodecanoyl-[ACP] + holo-[ACP] + CO2 [RHEA:41852]
  butanoyl-[ACP] + malonyl-[ACP] + H(+) = 3-oxohexanoyl-[ACP] + holo-[ACP] + CO2 [RHEA:41820]
  a 2,3-saturated acyl-[ACP] + NADP(+) = a (2E)-enoyl-[ACP] + NADPH + H(+) [RHEA:22564]
  (3R)-hydroxyhexadecanoyl-[ACP] = (2E)-hexadecenoyl-[ACP] + H2O [RHEA:41908]
  (3R)-hydroxybutanoyl-[ACP] = (2E)-butenoyl-[ACP] + H2O [RHEA:41808]
  (2E)-butenoyl-[ACP] + NADPH + H(+) = butanoyl-[ACP] + NADP(+) [RHEA:41812]
  3-oxohexanoyl-[ACP] + NADPH + H(+) = (3R)-hydroxyhexanoyl-[ACP] + NADP(+) [RHEA:41824]
  hexadecanoyl-[ACP] + malonyl-[ACP] + H(+) = 3-oxooctadecanoyl-[ACP] + holo-[ACP] + CO2 [RHEA:41916]
  (3R)-hydroxyhexanoyl-[ACP] = (2E)-hexenoyl-[ACP] + H2O [RHEA:41828]
  3-oxodecanoyl-[ACP] + NADPH + H(+) = (3R)-hydroxydecanoyl-[ACP] + NADP(+) [RHEA:41856]
  (3R)-hydroxytetradecanoyl-[ACP] = (2E)-tetradecenoyl-[ACP] + H2O [RHEA:41892]
  3-oxooctanoyl-[ACP] + NADPH + H(+) = (3R)-hydroxyoctanoyl-[ACP] + NADP(+) [RHEA:41840]
  3-oxohexadecanoyl-[ACP] + NADPH + H(+) = (3R)-hydroxyhexadecanoyl-[ACP] + NADP(+) [RHEA:41904]
  (3R)-hydroxydodecanoyl-[ACP] = (2E)-dodecenoyl-[ACP] + H2O [RHEA:41876]
  3-oxobutanoyl-[ACP] + NADPH + H(+) = (3R)-hydroxybutanoyl-[ACP] + NADP(+) [RHEA:41804]
  (3R)-hydroxyoctanoyl-[ACP] = (2E)-octenoyl-[ACP] + H2O [RHEA:41844]
  holo-[ACP] + acetyl-CoA = acetyl-[ACP] + CoA [RHEA:41788]
  (2E)-hexenoyl-[ACP] + NADPH + H(+) = hexanoyl-[ACP] + NADP(+) [RHEA:41832]
  (2E)-hexadecenoyl-[ACP] + NADPH + H(+) = hexadecanoyl-[ACP] + NADP(+) [RHEA:41912]
  (2E)-octenoyl-[ACP] + NADPH + H(+) = octanoyl-[ACP] + NADP(+) [RHEA:41848]
  (3R)-hydroxyoctadecanoyl-[ACP] = (2E)-octadecenoyl-[ACP] + H2O [RHEA:41924]
  3-oxododecanoyl-[ACP] + NADPH + H(+) = (3R)-hydroxydodecanoyl-[ACP] + NADP(+) [RHEA:41872]
  hexadecanoyl-[ACP] + H2O = hexadecanoate + holo-[ACP] + H(+) [RHEA:41932]
  3-oxooctadecanoyl-[ACP] + NADPH + H(+) = (3R)-hydroxyoctadecanoyl-[ACP] + NADP(+) [RHEA:41920]
  (2E)-decenoyl-[ACP] + NADPH + H(+) = decanoyl-[ACP] + NADP(+) [RHEA:41864]
  (2E)-dodecenoyl-[ACP] + NADPH + H(+) = dodecanoyl-[ACP] + NADP(+) [RHEA:41880]
  acetyl-[ACP] + malonyl-[ACP] + H(+) = 3-oxobutanoyl-[ACP] + holo-[ACP] + CO2 [RHEA:41800]
  3-oxotetradecanoyl-[ACP] + NADPH + H(+) = (3R)-hydroxytetradecanoyl-[ACP] + NADP(+) [RHEA:41888]
  (2E)-octadecenoyl-[ACP] + NADPH + H(+) = octadecanoyl-[ACP] + NADP(+) [RHEA:41928]
  tetradecanoyl-[ACP] + H2O = tetradecanoate + holo-[ACP] + H(+) [RHEA:30123]
  (2E)-tetradecenoyl-[ACP] + NADPH + H(+) = tetradecanoyl-[ACP] + NADP(+) [RHEA:41896]
Member: beta-ketoacyl-[acyl-carrier-protein] synthase I (EC 2.3.1.41). Genes: OXSM (A0A667GRD7)
  a fatty acyl-[ACP] + malonyl-[ACP] + H(+) = a 3-oxoacyl-[ACP] + holo-[ACP] + CO2 [RHEA:22836]
  decanoyl-[ACP] + malonyl-[ACP] + H(+) = 3-oxododecanoyl-[ACP] + holo-[ACP] + CO2 [RHEA:41868]
  tetradecanoyl-[ACP] + malonyl-[ACP] + H(+) = 3-oxohexadecanoyl-[ACP] + holo-[ACP] + CO2 [RHEA:41900]
  hexanoyl-[ACP] + malonyl-[ACP] + H(+) = 3-oxooctanoyl-[ACP] + holo-[ACP] + CO2 [RHEA:41836]
  octanoyl-[ACP] + malonyl-[ACP] + H(+) = 3-oxodecanoyl-[ACP] + holo-[ACP] + CO2 [RHEA:41852]
  dodecanoyl-[ACP] + malonyl-[ACP] + H(+) = 3-oxotetradecanoyl-[ACP] + holo-[ACP] + CO2 [RHEA:41884]
  butanoyl-[ACP] + malonyl-[ACP] + H(+) = 3-oxohexanoyl-[ACP] + holo-[ACP] + CO2 [RHEA:41820]
Member: very-long-chain 3-oxoacyl-CoA synthase (EC 2.3.1.199). Genes: ELOVL4 (A0A667G3F2), ELOVL1 (A0A667GR10), ELOVL7 (A0A667H333)
  a very-long-chain acyl-CoA + malonyl-CoA + H(+) = a very-long-chain 3-oxoacyl-CoA + CO2 + CoA [RHEA:32727]
Member: very-long-chain 3-oxoacyl-CoA synthase (EC 2.3.1.199). Genes: ELOVL6 (A0A667FPK2)
  a very-long-chain acyl-CoA + malonyl-CoA + H(+) = a very-long-chain 3-oxoacyl-CoA + CO2 + CoA [RHEA:32727]
  hexadecanoyl-CoA + malonyl-CoA + H(+) = 3-oxooctadecanoyl-CoA + CO2 + CoA [RHEA:35315]
  (9Z,12Z)-octadecadienoyl-CoA + malonyl-CoA + H(+) = (11Z,14Z)-3-oxoicosa-11,14-dienoyl-CoA + CO2 + CoA [RHEA:36503]
  (9Z,12Z,15Z)-octadecatrienoyl-CoA + malonyl-CoA + H(+) = (11Z,14Z,17Z)-3-oxoeicosatrienoyl-CoA + CO2 + CoA [RHEA:36523]
  (9Z)-octadecenoyl-CoA + malonyl-CoA + H(+) = 3-oxo-(11Z)-eicosenoyl-CoA + CO2 + CoA [RHEA:36511]
  (9Z)-hexadecenoyl-CoA + malonyl-CoA + H(+) = 3-oxo-(11Z)-octadecenoyl-CoA + CO2 + CoA [RHEA:39675]
  dodecanoyl-CoA + malonyl-CoA + H(+) = 3-oxotetradecanoyl-CoA + CO2 + CoA [RHEA:60140]
  tetradecanoyl-CoA + malonyl-CoA + H(+) = 3-oxohexadecanoyl-CoA + CO2 + CoA [RHEA:39167]
Member: [acyl-carrier-protein] S-malonyltransferase (EC 2.3.1.39). Genes: MCAT (A0A667G4H5)
  holo-[ACP] + malonyl-CoA = malonyl-[ACP] + CoA [RHEA:41792]
Member: very-long-chain (3R)-3-hydroxyacyl-CoA dehydratase (EC 4.2.1.134). Genes: HACD3 (A0A667G605), HACD1 (A0A667GIA5), HACD2 (A0A667H3E9), HACD4 (A0A667IJV4)
  a very-long-chain (3R)-3-hydroxyacyl-CoA = a very-long-chain (2E)-enoyl-CoA + H2O [RHEA:45812]
  (3R)-hydroxyhexadecanoyl-CoA = (2E)-hexadecenoyl-CoA + H2O [RHEA:39159]
